Organism: Elaeis guineensis
Source: MapMan bin assignment (PLAZA 5.0)

Component (2):
p5.00_sc00335_p0006, p5.00_sc00037_p0077

E2 component Ubc32 (1):
p5.00_sc00025_p0096

E2 component Ubc33/34 (2):
p5.00_sc00004_p0217, p5.00_sc00064_p0027

MapMan bin: Protein homeostasis > ubiquitin-proteasome system > N-degron pathways > Ac/N-degron pathway > Doa10 E3 ubiquitin ligase complex
Identifier: 19.2.1.1.1
Parent bin: Protein homeostasis > ubiquitin-proteasome system > N-degron pathways > Ac/N-degron pathway
Child terms with annotated genes: Protein homeostasis > ubiquitin-proteasome system > N-degron pathways > Ac/N-degron pathway > Doa10 E3 ubiquitin ligase complex > E3 ubiquitin ligase component Doa10 (2); Protein homeostasis > ubiquitin-proteasome system > N-degron pathways > Ac/N-degron pathway > Doa10 E3 ubiquitin ligase complex > E2 ubiquitin-conjugating component Ubc32 (1); Protein homeostasis > ubiquitin-proteasome system > N-degron pathways > Ac/N-degron pathway > Doa10 E3 ubiquitin ligase complex > E2 ubiquitin-conjugating component Ubc33/34 (2)
